# Protein homeostasis > proteolysis > cysteine-type peptidase activities > C50-class protease separase (AESP)

Organism: Cucumis sativus
Source: MapMan bin assignment (MapMan store resource 536)

Genes assigned to this bin (1):
- csav3_6g032190

Identifier: 19.4.1.6
Parent bin: Protein homeostasis > proteolysis > cysteine-type peptidase activities
